Heparan sulfate biosynthesis in Trogon melanurus

Class: Glycan metabolism. Proteins placed by automatic annotation (unreviewed entries).

Member: [heparan sulfate]-glucosamine N-sulfotransferase (EC 2.8.2.8). Genes: Ndst1 (TROMEL_R03095, A0A7L0DU01)
  alpha-D-glucosaminyl-[heparan sulfate](n) + 3'-phosphoadenylyl sulfate = N-sulfo-alpha-D-glucosaminyl-[heparan sulfate](n) + adenosine 3',5'-bisphosphate + 2 H(+) [RHEA:21980]
Member: protein xylosyltransferase (EC 2.4.2.26). Genes: Xylt2 (TROMEL_R01626, A0A7L0DVG7), Xylt1 (TROMEL_R13127, A0A7L0EFV0)
  L-seryl-[protein] + UDP-alpha-D-xylose = 3-O-(beta-D-xylosyl)-L-seryl-[protein] + UDP + H(+) [RHEA:50192]
Other members. Genes: Ndst2 (TROMEL_R06280, A0A7L0E6Y2), Ndst4 (TROMEL_R12330, A0A7L0EAI0)
